Agathobacter rectalis NB2A-17-FMU

Carbohydrate-active enzymes of this genome, by CAZy family (locus or protein name [GenBank protein]).
Taxonomy ID: 39491
Lineage: cellular organisms; Bacteria; Bacillati; Bacillota; Clostridia; Lachnospirales; Lachnospiraceae; Agathobacter
Glycoside Hydrolases (GH) in 56 proteins; GlycosylTransferases (GT) in 53 proteins; Carbohydrate Esterases (CE) in 3 proteins; Carbohydrate-Binding Modules (CBM) in 15 proteins

GH1 (1): NKF89_13295 [UTB42689.1]
GH2 (3): NKF89_08745 [UTB41863.1]; NKF89_06060 [UTB43835.1]; NKF89_02720 [UTB43213.1]
GH3 (5): NKF89_03130 [UTB43293.1]; NKF89_05920 [UTB43809.1]; NKF89_09575 [UTB42019.1]; NKF89_03315 [UTB43327.1]; NKF89_12830 [UTB42600.1]
GH5 (1): NKF89_10975 [UTB42265.1]
GH8 (1): NKF89_09595 [UTB42023.1]
GH13 (5): NKF89_10180 [UTB42128.1]; NKF89_09695 [UTB42042.1]; NKF89_11380 (GtfA) [UTB42340.1]; NKF89_11225 [UTB42312.1]; NKF89_10175 [UTB42127.1]
GH18 (1): NKF89_00150 [UTB42734.1]
GH23 (1): NKF89_01735 [UTB43030.1]
GH25 (1): NKF89_00740 [UTB42840.1]
GH28 (1): NKF89_12825 [UTB42599.1]
GH31 (2): NKF89_11355 [UTB42335.1]; NKF89_11360 [UTB42336.1]
GH32 (2): NKF89_12355 [UTB42509.1]; NKF89_12440 [UTB42525.1]
GH36 (2): NKF89_13000 [UTB42632.1]; NKF89_11385 [UTB42341.1]
GH39 (2): NKF89_01325 [UTB42951.1]; NKF89_01395 [UTB42965.1]
GH42 (2): NKF89_04065 [UTB43474.1]; NKF89_08930 [UTB41899.1]
GH43 (1): NKF89_00645 [UTB42824.1]
GH43+CBM91 (3): NKF89_03610 [UTB43384.1]; NKF89_09585 [UTB42021.1]; NKF89_00625 [UTB42821.1]
GH51 (2): NKF89_04045 [UTB43470.1]; NKF89_00650 (fragment) [UTB42825.1]
GH53 (2): NKF89_09735 [UTB42050.1]; NKF89_08740 [UTB41862.1]
GH73 (1): NKF89_04625 [UTB43578.1]
GH77 (2): NKF89_11245 (MalQ) [UTB42316.1]; NKF89_06850 (MalQ) [UTB41518.1]
GH94 (1): NKF89_09470 [UTB42000.1]
GH112 (1): NKF89_00575 (GnpA) [UTB42815.1]
GH127 (1): NKF89_04050 [UTB43471.1]
GH133 (1): NKF89_10655 [UTB42205.1]
GH172 (2): NKF89_09265 [UTB41961.1]; NKF89_12335 [UTB42505.1]
GH190 (1): NKF89_08955 [UTB41904.1]
GT1 (2): NKF89_02500 (fragment) [UTB43174.1]; NKF89_02505 (fragment) [UTB43175.1]
GT2 (25): NKF89_02610 [UTB43192.1]; NKF89_03440 [UTB43350.1]; NKF89_03335 [UTB43331.1]; NKF89_02535 [UTB43181.1]; NKF89_05595 [UTB43753.1]; NKF89_03400 [UTB43343.1]; NKF89_03420 [UTB43346.1]; NKF89_03515 [UTB43365.1]; NKF89_05565 [UTB43747.1]; NKF89_02645 [UTB43199.1]; NKF89_05535 [UTB43742.1]; NKF89_03280 [UTB43320.1]; NKF89_03405 [UTB43344.1]; NKF89_02605 [UTB43191.1]; NKF89_03290 [UTB43322.1]; NKF89_05590 [UTB43752.1]; NKF89_05555 [UTB43746.1]; NKF89_09635 [UTB42031.1]; NKF89_03285 [UTB43321.1]; NKF89_05550 [UTB43745.1]; NKF89_05570 [UTB43748.1]; NKF89_02600 [UTB43190.1]; NKF89_05505 [UTB43736.1]; NKF89_05540 [UTB43743.1]; NKF89_05630 [UTB43759.1]
GT2+GT2 (1): NKF89_03425 [UTB43347.1]
GT4 (7): NKF89_05530 [UTB43741.1]; NKF89_02515 [UTB43177.1]; NKF89_05500 [UTB43735.1]; NKF89_02580 [UTB43186.1]; NKF89_02510 [UTB43176.1]; NKF89_02635 [UTB43197.1]; NKF89_05495 (fragment) [UTB43990.1]
GT5 (2): NKF89_06345 (GlgA) [UTB43888.1]; NKF89_05680 (GlgA) [UTB43767.1]
GT28 (2): NKF89_06145 [UTB43852.1]; NKF89_00260 [UTB42756.1]
GT32 (3): NKF89_05580 [UTB43750.1]; NKF89_05520 [UTB43739.1]; NKF89_02525 [UTB43179.1]
GT35 (2): NKF89_04195 (GlgP) [UTB43499.1]; NKF89_09535 [UTB44021.1]
GT51 (1): NKF89_01130 [UTB42912.1]
GT119 (3): NKF89_05150 (FtsW) [UTB43675.1]; NKF89_07130 [UTB41572.1]; NKF89_07515 [UTB41647.1]
GT122 (1): NKF89_05510 [UTB43737.1]
GT125 (1): NKF89_03390 [UTB43341.1]
GT128 (1): NKF89_02530 [UTB43180.1]
GTnc (2): NKF89_10510 [UTB42179.1]; NKF89_03435 [UTB43349.1]
CE4 (2): NKF89_04330 [UTB43524.1]; NKF89_03570 [UTB43376.1]
CE9 (1): NKF89_02745 (NagA) [UTB43217.1]
CBM34+GH13 (3): NKF89_06715 [UTB43956.1]; NKF89_06030 [UTB43829.1]; NKF89_00745 [UTB42841.1]
CBM48+GH13 (4): NKF89_00135 (GlgB) [UTB42731.1]; NKF89_02345 (GlgX) [UTB43145.1]; NKF89_06930 [UTB41534.1]; NKF89_06840 (PulA) [UTB41516.1]
CBM50 (1): NKF89_11205 [UTB42308.1]
CBM82+CBM26+CBM26+CBM41+CBM83+GH13 (1): NKF89_09435 [UTB41993.1]